Oxidative phosphorylation in Parapharyngodon cubensis

Class: Energy metabolism. Proteins placed by automatic annotation (unreviewed entries).

Member: cytochrome-c oxidase (EC 7.1.1.9). Genes: COI (S5MEI6)
  4 Fe(II)-[cytochrome c] + O2 + 8 H(+)(in) = 4 Fe(III)-[cytochrome c] + 2 H2O + 4 H(+)(out) [RHEA:11436]
